heme a biosynthesis

Organism: Mimulus guttatus
Source: MguttatusCyc enzyme list, placed on PMN pathways by enzyme name (computationally predicted pathway/genome database)

Reactions in order:
1. protoheme + (2E,6E)-farnesyl diphosphate + H2O => ferroheme o + diphosphate (EC 2.5.1.141; HEMEOSYN-RXN)
   enzyme: heme o biosynthesis, encoded by Migut.B01467
2. ferroheme o + H2O + an oxidized electron carrier => ferroheme i + a reduced two electron carrier (RXN-18428)
   enzyme: heme a synthase, encoded by Migut.F00884
3. ferroheme i + H2O + an oxidized electron carrier => hydroxyferroheme i + a reduced two electron carrier (RXN-18430)
   enzyme: heme a synthase, encoded by Migut.F00884
4. hydroxyferroheme i => ferroheme a + H2O (RXN-18431; spontaneous)

Genes (2): Migut.B01467, Migut.F00884

Identifier: PWY-7856
Pathway class: Heme Biosynthesis
Linked pathways: protoheme -> heme b biosynthesis II (oxygen-independent) -> heme b biosynthesis I (aerobic)
Evidence in the reference record: experimental
